Mycoplasmoides pneumoniae 11-129

Carbohydrate-active enzymes of this genome, by CAZy family (locus or protein name [GenBank protein]).
Taxonomy ID: 2104
Lineage: cellular organisms; Bacteria; Bacillati; Mycoplasmatota; Mycoplasmoidales; Mycoplasmoidaceae; Mycoplasmoides
GlycosylTransferases (GT) in 3 proteins

GT2 (3): FA927_02800 [QHR09638.1]; FA927_00155 [QHR09204.1]; FA927_00420 [QHR09254.1]